Glutathione metabolism in Ceyx cyanopectus

Class: Sulfur metabolism. Proteins placed by automatic annotation (unreviewed entries).

Member: glutathione gamma-glutamate hydrolase (EC 3.4.19.13); gamma-glutamyltransferase (EC 2.3.2.2). Genes: Ggt1_0 (CEYCYA_R07947, A0A7L4NLL0)
  an S-substituted glutathione + H2O = an S-substituted L-cysteinylglycine + L-glutamate [RHEA:59468]
  an N-terminal (5-L-glutamyl)-[peptide] + an alpha-amino acid = 5-L-glutamyl amino acid + an N-terminal L-alpha-aminoacyl-[peptide] [RHEA:23904]
  glutathione + H2O = L-cysteinylglycine + L-glutamate [RHEA:28807]
